Organism: Trichoderma parareesei. Proteins placed by automatic annotation (unreviewed entries).

Member: molybdopterin synthase (EC 2.8.1.12). Genes: cnxH (A9Z42_0061580, A0A2H3A046)
  2 [molybdopterin-synthase sulfur-carrier protein]-C-terminal-Gly-aminoethanethioate + cyclic pyranopterin phosphate + H2O = molybdopterin + 2 [molybdopterin-synthase sulfur-carrier protein]-C-terminal Gly-Gly + 2 H(+) [RHEA:26333]
Member: molybdopterin molybdotransferase (EC 2.10.1.1); molybdopterin adenylyltransferase (EC 2.7.7.75). Genes: A9Z42_0020450 (A0A2H2ZEA9)
  adenylyl-molybdopterin + molybdate = Mo-molybdopterin + AMP + H(+) [RHEA:35047]
  molybdopterin + ATP + H(+) = adenylyl-molybdopterin + diphosphate [RHEA:31331]
Member: molybdopterin-synthase adenylyltransferase (EC 2.7.7.80); molybdopterin synthase sulfurtransferase (EC 2.8.1.11). Genes: uba4 (A9Z42_0062840, A0A2H3A2Q4)
  [molybdopterin-synthase sulfur-carrier protein]-C-terminal Gly-Gly + ATP + H(+) = [molybdopterin-synthase sulfur-carrier protein]-C-terminal Gly-Gly-AMP + diphosphate [RHEA:43616]
  [molybdopterin-synthase sulfur-carrier protein]-C-terminal Gly-Gly-AMP + S-sulfanyl-L-cysteinyl-[cysteine desulfurase] + AH2 = [molybdopterin-synthase sulfur-carrier protein]-C-terminal-Gly-aminoethanethioate + L-cysteinyl-[cysteine desulfurase] + A + AMP + 2 H(+) [RHEA:48612]
Member: GTP 3',8-cyclase (EC 4.1.99.22). Genes: A9Z42_0052570 (A0A2H2ZC27)
  GTP + AH2 + S-adenosyl-L-methionine = (8S)-3',8-cyclo-7,8-dihydroguanosine 5'-triphosphate + 5'-deoxyadenosine + L-methionine + A + H(+) [RHEA:49576]
Member: cyclic pyranopterin monophosphate synthase (EC 4.6.1.17). Genes: A9Z42_0052620 (A0A2H2ZNA8)
  (8S)-3',8-cyclo-7,8-dihydroguanosine 5'-triphosphate = cyclic pyranopterin phosphate + diphosphate [RHEA:49580]
Other members. Genes: cnxG (A9Z42_0088910, A0A2H2ZKU3)

Pathway: molybdopterin biosynthesis (cofactor biosynthesis) in Trichoderma parareesei.
